MapMan bin: Vesicle trafficking > multi-pathway trafficking regulation > vesicle tethering > RAB-GTPase membrane association
Species: Solanum lycopersicum
Database: MapMan bin assignment (MapMan store resource 539)
Identifier: 22.5.2.4
Parent bin: Vesicle trafficking > multi-pathway trafficking regulation > vesicle tethering
Child terms with annotated genes: Vesicle trafficking > multi-pathway trafficking regulation > vesicle tethering > RAB-GTPase membrane association > RAB-GTPase geranylgeranyltransferase (RGT) complex (4); Vesicle trafficking > multi-pathway trafficking regulation > vesicle tethering > RAB-GTPase membrane association > RAB-GTPase GDP-dissociation inhibitor (RAB-GDI) (3); Vesicle trafficking > multi-pathway trafficking regulation > vesicle tethering > RAB-GTPase membrane association > RAB-GDI displacement factor (GDF) activities (10)

Vesicle trafficking > multi-pathway trafficking regulation > vesicle tethering > RAB-GTPase membrane association > RAB-GTPase geranylgeranyltransferase (RGT) complex (4):
LOC101247700, LOC101257956, LOC101247306, LOC101256240

Vesicle trafficking > multi-pathway trafficking regulation > vesicle tethering > RAB-GTPase membrane association > RAB-GTPase GDP-dissociation inhibitor (RAB-GDI) (3):
GDI1, LOC101261051, LOC101259410

Vesicle trafficking > multi-pathway trafficking regulation > vesicle tethering > RAB-GTPase membrane association > RAB-GDI displacement factor (GDF) activities (10):
LOC101245109 LOC101251955 LOC101256799 LOC101258389 LOC101263325 LOC101265186 Solyc01g097230 Solyc03g121460 Solyc09g066000 Solyc09g083320
